UMP biosynthesis via salvage pathway in Blastococcus xanthinilyticus

Class: Pyrimidine metabolism. Proteins placed by automatic annotation (unreviewed entries).

Sub-pathway: UMP from uracil
Step 1 of 1: uracil phosphoribosyltransferase (EC 2.4.2.9). Genes: upp (BD833_102293, A0A5S5D3R4)
  UMP + diphosphate = 5-phospho-alpha-D-ribose 1-diphosphate + uracil [RHEA:13017]
